Glyoxylate cycle in Terasakiispira papahanaumokuakeensis

Class: Carbohydrate metabolism. Proteins placed by automatic annotation (unreviewed entries).

Sub-pathway: (S)-malate from isocitrate
Step 2 of 2: malate synthase (EC 2.3.3.9). Genes: glcB (BFW38_16900, A0A1E2VDD5)
  glyoxylate + acetyl-CoA + H2O = (S)-malate + CoA + H(+) [RHEA:18181]
